Pyridoxine 5'-phosphate biosynthesis in Anhinga anhinga

Class: Cofactor biosynthesis. Proteins placed by automatic annotation (unreviewed entries).

Sub-pathway: pyridoxine 5'-phosphate from D-erythrose 4-phosphate
Step 3 of 5: phosphoserine transaminase (EC 2.6.1.52). Genes: Psat1 (ANHANH_R02661, A0A851PP71)
  O-phospho-L-serine + 2-oxoglutarate = 3-phosphooxypyruvate + L-glutamate [RHEA:14329]
